One subsystem of EMBL GEMs Hymenobacter daecheongensis DSM 21074, a genome-scale metabolic model of Hymenobacter daecheongensis DSM 21074: 22 reactions and 11 genes.
The model file names no subsystems; reactions are grouped by the subsystem or pathway that their identifiers have in BiGG, VMH, KEGG or MetaCyc, so a group may be only a fragment of its pathway.

- Calcium [cytosol] + Sodium [periplasm] <=> Sodium [cytosol] + Calcium [periplasm]. Calcium / sodium antiporter (1:1), no gene assigned.
- H+ [cytosol] + 2 Chloride [periplasm] => 2 Chloride [cytosol] + H+ [periplasm]. Chloride transport out via proton antiport (2:1) (periplasm), encoded by WP_073110074.1.
- Co2+ [cytosol] + H+ [periplasm] => H+ [cytosol] + Co2+ [periplasm]. Cobalt (Co+2) transport out via proton antiport (periplasm), encoded by WP_073112091.1 or WP_073112513.1.
- Cu2+ [periplasm] => Cu2+ [cytosol]. Copper transport in via permease (no H+), no gene assigned.
- H+ [periplasm] + Potassium [periplasm] => H+ [cytosol] + Potassium [cytosol]. Potassium transport in via proton symport (periplasm), encoded by WP_073111142.1 or WP_084539094.1.
- ATP [cytosol] + H2O [cytosol] + Magnesium [periplasm] => ADP [cytosol] + H+ [cytosol] + Magnesium [cytosol] + Phosphate [cytosol]. Magnesium (Mg+2) ABC transporter (ubtake, periplasm) (EC 3.6.3.2), encoded by WP_073105164.1 or WP_073106611.1.
- Mn2+ [cytosol] + H+ [periplasm] => H+ [cytosol] + Mn2+ [periplasm]. Manganese (Mn+2) transport out via proton antiport (periplasm), encoded by WP_073112091.1 or WP_073112513.1.
- Sodium [cytosol] + 2 H+ [periplasm] => 2 H+ [cytosol] + Sodium [periplasm]. Sodium proton antiporter (H:NA is 2) (periplasm), encoded by WP_073104935.1.
- Ammonium [periplasm] <=> Ammonium [cytosol]. Ammonia reversible transport (periplasm), encoded by WP_084538991.1 (can also be spontaneous).
- Nickel [cytosol] + H+ [periplasm] => H+ [cytosol] + Nickel [periplasm]. Nickle (Ni+2) transport out via proton antiport (periplasm), encoded by WP_073112091.1 or WP_073112513.1.
- Nitrite [cytosol] + Nitrate [periplasm] => Nitrate [cytosol] + Nitrite [periplasm]. Nitrate transport in via nitrite antiport (periplasm), no gene assigned.
- H+ [periplasm] + Phosphate [periplasm] <=> H+ [cytosol] + Phosphate [cytosol]. Phosphate reversible transport via symport (periplasm), encoded by WP_073105805.1.
- ATP [cytosol] + H2O [cytosol] + Salmochelin-S4-Fe-III [periplasm] => ADP [cytosol] + H+ [cytosol] + Phosphate [cytosol] + Salmochelin-S4-Fe-III [cytosol]. Salmochelin S4 Fe III transport via ABC system periplasm, no gene assigned.
- Flavin adenine dinucleotide reduced + 2 Salmochelin-S4-Fe-III => Flavin adenine dinucleotide oxidized + 2 Fe2+ + 2 H+ + 2 Salmochelin-S4 in the cytosol. Salmochelin S4 Fe III reduction Fe III unloading, no gene assigned.
- Fe2+ [cytosol] + H+ [periplasm] => H+ [cytosol] + Fe2+ [periplasm]. Iron (Fe+2) transport out via proton antiport (periplasm), encoded by WP_073112091.1.
- H+ [periplasm] + Salmochelin-S4 [periplasm] => H+ [cytosol] + Salmochelin-S4 [extracellular space]. Salmochelin S4 transport secretion periplasm, no gene assigned.
- H+ [periplasm] + Sulfate [periplasm] => H+ [cytosol] + Sulfate [cytosol]. Sulfate transport in via proton symport (periplasm to cytoplasm), no gene assigned.
- Cadmium [cytosol] + H+ [periplasm] => H+ [cytosol] + Cadmium [periplasm]. Cadmium (Cd+2) transport out via proton antiport (periplasm), encoded by WP_073112091.1 or WP_073112513.1.
- Cadmium [periplasm] => Cadmium [cytosol]. Cadmium (+2) transport in via permease (no H+), no gene assigned.
- ATP [cytosol] + H2O [cytosol] + Zinc [cytosol] => ADP [cytosol] + H+ [cytosol] + Phosphate [cytosol] + Zinc [periplasm]. Zinc (Zn+2) ABC transporter, efflux (periplasm) (EC 3.6.3.5), encoded by WP_084539184.1.
- Zinc [periplasm] => Zinc [cytosol]. Zinc transport in via permease (no H+), no gene assigned.
- Zinc [cytosol] + H+ [periplasm] => H+ [cytosol] + Zinc [periplasm]. Zinc (Zn+2) transport out via proton antiport (periplasm), encoded by WP_073112091.1 or WP_073112513.1.

Subsystem: Inorganic Ion Transport and Metabolism